Rathayibacter_sp__Leaf296_SEED_model (roschlec/phdproject): Pentose phosphate pathway
Organism: Rathayibacter sp. Leaf296
17 reactions and 28 genes.
The model file names no subsystems; reactions are grouped by the subsystem or pathway that their identifiers have in BiGG, VMH, KEGG or MetaCyc, so a group may be only a fragment of its pathway.

1. ATP:D-ribose 5-phosphotransferase, EC 2.7.1.15
   ATP + D-Ribose ⇌ ADP + H+ + ribose-5-phosphate  (cytosol_0)
   Genes: fig|1736327.6.peg.589 or fig|1736327.6.peg.2265

2. D ribose 5 phosphate aldose ketose isomerase, EC 5.3.1.6
   ribose-5-phosphate ⇌ D-Ribulose5-phosphate  (cytosol_0)
   Genes: fig|1736327.6.peg.1593

3. D-Ribulose-5-phosphate 3-epimerase, EC 5.1.3.1
   D-Ribulose5-phosphate ⇌ D-Xylulose5-phosphate  (cytosol_0)
   Genes: fig|1736327.6.peg.1814 or fig|1736327.6.peg.1007

4. D Xylulose 5 phosphate D glyceraldehyde 3 phosphate lyase adding phosphate acetyl phosphate forming, EC 4.1.2.22, 4.1.2.9
   Phosphate + D-Xylulose5-phosphate → H2O + Glyceraldehyde3-phosphate + Acetylphosphate  (cytosol_0)
   Genes: fig|1736327.6.peg.873

5. 2 dehydro 3 deoxy D gluconate 6 phosphate D glyceraldehyde 3 phosphate lyase, EC 4.1.2.-, 4.1.2.14
   2-Keto-3-deoxy-6-phosphogluconate ⇌ Pyruvate + Glyceraldehyde3-phosphate  (cytosol_0)
   Genes: (fig|1736327.6.peg.2784 or fig|1736327.6.peg.2278) and (fig|1736327.6.peg.2784 or fig|1736327.6.peg.2278)

6. sedoheptulose 7 phosphate D glyceraldehyde 3 phosphate glyceronetransferase, EC 2.2.1.2
   Glyceraldehyde3-phosphate + Sedoheptulose7-phosphate ⇌ D-fructose-6-phosphate + D-Erythrose4-phosphate  (cytosol_0)
   Genes: fig|1736327.6.peg.473 or fig|1736327.6.peg.1765

7. 2 deoxy D ribose 5 phosphate acetaldehyde lyase D glyceraldehyde 3 phosphate forming, EC 4.1.2.4
   deoxyribose-5-phosphate ⇌ Acetaldehyde + Glyceraldehyde3-phosphate  (cytosol_0)
   Genes: fig|1736327.6.peg.276

8. Sedoheptulose 7 phosphate D glyceraldehyde 3 phosphate glycolaldehyde transferase, EC 2.2.1.1
   Glyceraldehyde3-phosphate + Sedoheptulose7-phosphate ⇌ ribose-5-phosphate + D-Xylulose5-phosphate  (cytosol_0)
   Genes: fig|1736327.6.peg.1764 or fig|1736327.6.peg.2700 or fig|1736327.6.peg.2701

9. ATP D ribose 5 phosphate diphosphotransferase, EC 2.7.6.1
   ATP + ribose-5-phosphate ⇌ AMP + H+ + PRPP  (cytosol_0)
   Genes: fig|1736327.6.peg.3122

10. D-Ribose 1,5-phosphomutase, EC 5.4.2.2, 5.4.2.7
   Ribose 1-phosphate ⇌ ribose-5-phosphate  (cytosol_0)
   Genes: fig|1736327.6.peg.3311

11. ATP:2-dehydro-3-deoxy-D-gluconate 6-phosphotransferase, EC 2.7.1.178, 2.7.1.45
   ATP + 2-keto-3-deoxygluconate ⇌ ADP + H+ + 2-Keto-3-deoxy-6-phosphogluconate  (cytosol_0)
   Genes: fig|1736327.6.peg.2783 or fig|1736327.6.peg.2277

12. Deoxyribokinase, EC 2.7.1.15
   ADP + H+ + deoxyribose-5-phosphate ⇌ ATP + Thyminose  (cytosol_0)
   Genes: fig|1736327.6.peg.2265 or fig|1736327.6.peg.589

13. beta-D-Glucose-6-phosphate:NADP+ 1-oxoreductase, EC 1.1.1.49
   NADP + beta-D-Glucose 6-phosphate ⇌ NADPH + H+ + 6-phospho-D-glucono-1-5-lactone  (cytosol_0)
   Genes: fig|1736327.6.peg.3014 or fig|1736327.6.peg.1767 or fig|1736327.6.peg.1098

14. 6-Phospho-D-glucono-1,5-lactone lactonohydrolase, EC 3.1.1.31
   H2O + 6-phospho-D-glucono-1-5-lactone → H+ + 6-Phospho-D-gluconate  (cytosol_0)
   Genes: fig|1736327.6.peg.1769

15. 6-Phospho-D-gluconate:NADP+ 2-oxidoreductase (decarboxylating), EC 1.1.1.351, 1.1.1.44
   NADP + 6-Phospho-D-gluconate → NADPH + CO2 + D-Ribulose5-phosphate  (cytosol_0)
   Genes: fig|1736327.6.peg.3718 or fig|1736327.6.peg.3114

16. ATP:D-Gluconate 6-phosphotransferase, EC 2.7.1.12
   ATP + GLCN ⇌ ADP + H+ + 6-Phospho-D-gluconate  (cytosol_0)
   Genes: (fig|1736327.6.peg.1958 or fig|1736327.6.peg.2863) or (fig|1736327.6.peg.1958 or fig|1736327.6.peg.2863)

17. D-Glucono-1,5-lactone lactonohydrolase, EC 3.1.1.17
   H2O + Gluconolactone → H+ + GLCN  (cytosol_0)
   Genes: fig|1736327.6.peg.2838 or fig|1736327.6.peg.2391

Genes: fig|1736327.6.peg.2784, fig|1736327.6.peg.2278, fig|1736327.6.peg.1593, fig|1736327.6.peg.589, fig|1736327.6.peg.2265, fig|1736327.6.peg.2783, fig|1736327.6.peg.2277, fig|1736327.6.peg.1814, fig|1736327.6.peg.1007, fig|1736327.6.peg.1769, fig|1736327.6.peg.473, fig|1736327.6.peg.1765, fig|1736327.6.peg.276, fig|1736327.6.peg.3122, fig|1736327.6.peg.3718, fig|1736327.6.peg.3114, fig|1736327.6.peg.873, fig|1736327.6.peg.1764, fig|1736327.6.peg.2700, fig|1736327.6.peg.2701, fig|1736327.6.peg.1958, fig|1736327.6.peg.2863, fig|1736327.6.peg.3014, fig|1736327.6.peg.1767, fig|1736327.6.peg.1098, fig|1736327.6.peg.2838, fig|1736327.6.peg.2391, fig|1736327.6.peg.3311